Methanofuran biosynthesis in Methanomethylovorans hollandica DSM 15978

Class: Cofactor biosynthesis. Proteins placed by automatic annotation (unreviewed entries).

Member: tyrosine decarboxylase (EC 4.1.1.25); aspartate 1-decarboxylase (EC 4.1.1.11). Genes: mfnA (Metho_2460, L0KZR1)
  L-tyrosine + H(+) = tyramine + CO2 [RHEA:14345]
  L-aspartate + H(+) = beta-alanine + CO2 [RHEA:19497]
Member: (5-formylfuran-3-yl)methyl phosphate synthase (EC 4.2.3.153). Genes: mfnB (Metho_1723, L0KWV3)
  2 D-glyceraldehyde 3-phosphate = 4-(hydroxymethyl)-2-furancarboxaldehyde phosphate + phosphate + 2 H2O [RHEA:43536]
